MapMan bin: DNA damage response > DNA damage tolerance (DDT) pathways > DNA polymerase zeta heterodimer
Species: Solanum tuberosum
Database: MapMan bin assignment (Mercator4 v7, UniTato)
Identifier: 13.3.4
Parent bin: DNA damage response > DNA damage tolerance (DDT) pathways
Child terms with annotated genes: 13 > 3 > 4 > 1 (1); DNA damage response > DNA damage tolerance (DDT) pathways > DNA polymerase zeta heterodimer > processivity component *(REV7) (1)

13 > 3 > 4 > 1 (1):
Soltu.DM.01G038940

DNA damage response > DNA damage tolerance (DDT) pathways > DNA polymerase zeta heterodimer > processivity component *(REV7) (1):
Soltu.DM.09G031410
